Organism: Vibrio furnissii. Proteins placed by automatic annotation (unreviewed entries).

Sub-pathway: formate from pyruvate
Step 1 of 1: formate C-acetyltransferase (EC 2.3.1.54). Genes: AMR76_13315 (A0A0Q2N104), AMR76_20385 (A0A0Q2UTZ3)
  formate + acetyl-CoA = pyruvate + CoA [RHEA:11844]

Pathway: pyruvate fermentation (fermentation) in Vibrio furnissii.
